Path2Models BMID000000140573: Vitamin B6 metabolism
Organism: Coccidioides posadasii (strain C735)
14 reactions and 7 genes.
The model assigns no subsystems; reactions are grouped by the KEGG pathway of their KEGG reaction, so a group may be only a fragment of its pathway. Arrows are two-way because the pipeline did not curate directions.

reaction | equation | compartment | EC | gene rule | PMID
Pyridoxamine-5'-phosphate:oxygen oxidoreductase (deaminating) | H2O + pyridoxamine 5'-phosphate(1-) + dioxygen <-> NH4(+) + pyridoxal 5'-phosphate + hydrogen peroxide | intracellular | 1.4.3.5 | CPC735_055750 | -
Pyridoxamine:oxygen oxidoreductase (deaminating) | H2O + dioxygen + pyridoxaminium(1+) <-> NH4(+) + hydrogen peroxide + pyridoxal | intracellular | 1.4.3.5 | CPC735_055750 | -
ATP:pyridoxal 5'-phosphotransferase | H(+) + pyridoxal 5'-phosphate + ADP <-> ATP + pyridoxal | intracellular | 2.7.1.35 | CPC735_070490 | -
Pyridoxine:NADP+ 4-oxidoreductase | H(+) + pyridoxal + NADPH <-> pyridoxine + NADP(+) | intracellular | 1.1.1.65 | CPC735_071360 or CPC735_055750 | -
ATP:pyridoxine 5'-phosphotransferase | H(+) + pyridoxine 5'-phosphate(2-) + ADP <-> ATP + pyridoxine | intracellular | 2.7.1.-, 2.7.1.35 | CPC735_070490 | -
Pyridoxine:oxygen oxidoreductase (deaminating) | dioxygen + pyridoxine <-> hydrogen peroxide + pyridoxal | intracellular | 1.1.3.12, 1.4.3.5 | CPC735_055750 or CPC735_071360 | -
pyridoxal-5'-phosphate phosphohydrolase | pyridoxal + phosphate <-> pyridoxal 5'-phosphate + H2O | intracellular | 3.1.3.74 | CPC735_070490 | -
Pyridoxal 5-phosphate synthase | H(+) + pyridoxal 5'-phosphate + 3 H2O + L-glutamate + phosphate <-> D-ribulose 5-phosphate(2-) + L-glutamine zwitterion + D-glyceraldehyde 3-phosphate | intracellular | 4.3.3.6 | CPC735_054740 or CPC735_027300 | -
Pyridoxine 5-phosphate:oxygen oxidoreductase | dioxygen + pyridoxine 5'-phosphate(2-) <-> pyridoxal 5'-phosphate + hydrogen peroxide | intracellular | 1.4.3.5 | CPC735_055750 | -
pyridoxine-5'-phosphate phosphohydrolase | H2O + pyridoxine 5'-phosphate(2-) <-> pyridoxine + phosphate | intracellular | 3.1.3.74 | CPC735_070490 | -
ATP:pyridoxal 5'-phosphotransferase | H(+) + pyridoxamine 5'-phosphate(1-) + ADP <-> ATP + pyridoxaminium(1+) | intracellular | 2.7.1.35 | CPC735_070490 | -
pyridoxamine-5'-phosphate phosphohydrolase | H2O + pyridoxamine 5'-phosphate(1-) <-> pyridoxaminium(1+) + phosphate | intracellular | 3.1.3.74 | CPC735_070490 | -
O-Phospho-4-hydroxy-L-threonine phospho-lyase (adding water) | H2O + 4-(phosphonooxy)-L-threonine <-> 4-hydroxy-L-threonine + phosphate | intracellular | 4.2.3.1 | CPC735_070630 | -
O-Phospho-4-hydroxy-L-threonine:2-oxoglutarate aminotransferase | 2-oxoglutarate + 4-(phosphonooxy)-L-threonine <-> (R)-3-hydroxy-2-oxo-4-(phosphonatoooxy)butanoate + L-glutamate | intracellular | 2.6.1.52 | CPC735_037190 | -

Genes: CPC735_054740, CPC735_027300, CPC735_055750, CPC735_070490, CPC735_070630, CPC735_037190, CPC735_071360